Thiamine metabolism - Oceanispirochaeta crateris
KEGG pathway ock00730
Organism: Oceanispirochaeta crateris (Prokaryotes > Bacteria > Spirochaetota > Oceanispirochaeta)
Derived from the reference map by orthology, which does not show that the pathway is active here.
Class: Metabolism > Metabolism of cofactors and vitamins

Thiamine salvage pathway, HMP/HET => TMP (module M00899, complete in this genome)
1) 5-(2-Hydroxyethyl)-4-methylthiazole => 4-Methyl-5-(2-phosphooxyethyl)thiazole. ATP + 5-(2-Hydroxyethyl)-4-methylthiazole <=> ADP + 4-Methyl-5-(2-phosphooxyethyl)thiazole (R04448, EC 2.7.1.50). Catalysed by hydroxyethylthiazole kinase: EXM22_08960.
2) New starting compound: 4-Amino-5-hydroxymethyl-2-methylpyrimidine => 4-Amino-2-methyl-5-(phosphooxymethyl)pyrimidine. ATP + 4-Amino-5-hydroxymethyl-2-methylpyrimidine <=> ADP + 4-Amino-2-methyl-5-(phosphooxymethyl)pyrimidine (R03471, EC 2.7.1.49). Catalysed by hydroxymethylpyrimidine/phosphomethylpyrimidine kinase: thiD (EXM22_08955).
3) 4-Amino-2-methyl-5-(phosphooxymethyl)pyrimidine => 4-Amino-5-hydroxymethyl-2-methylpyrimidine diphosphate. ATP + 4-Amino-2-methyl-5-(phosphooxymethyl)pyrimidine <=> ADP + 4-Amino-5-hydroxymethyl-2-methylpyrimidine diphosphate (R04509, EC 2.7.4.7). Catalysed by hydroxymethylpyrimidine/phosphomethylpyrimidine kinase: thiD.
4) 4-Amino-5-hydroxymethyl-2-methylpyrimidine diphosphate + 4-Methyl-5-(2-phosphooxyethyl)thiazole => Thiamin monophosphate. 4-Amino-5-hydroxymethyl-2-methylpyrimidine diphosphate + 4-Methyl-5-(2-phosphooxyethyl)thiazole <=> Diphosphate + Thiamin monophosphate (R03223, EC 2.5.1.3). Catalysed by thiamine-phosphate pyrophosphorylase: thiE (EXM22_08945).

Further reactions
  Adenylyl-[sulfur-carrier protein] => Thiocarboxy-[sulfur-carrier protein]. [Enzyme]-S-sulfanylcysteine + Adenylyl-[sulfur-carrier protein] + Reduced acceptor <=> AMP + Thiocarboxy-[sulfur-carrier protein] + [Enzyme]-cysteine + Acceptor (R07461, EC 2.8.1.4). Catalysed by tRNA uracil 4-sulfurtransferase: thiI (EXM22_03045).
  L-Tyrosine => Iminoglycine. L-Tyrosine + S-Adenosyl-L-methionine + Reduced acceptor <=> Iminoglycine + 4-Cresol + 5'-Deoxyadenosine + L-Methionine + Acceptor (R10246, EC 4.1.99.19). Catalysed by 2-iminoacetate synthase: hydG (EXM22_03110).
  4-Amino-5-hydroxymethyl-2-methylpyrimidine diphosphate + 2-(2-Carboxy-4-methylthiazol-5-yl)ethyl phosphate => Thiamin monophosphate. 4-Amino-5-hydroxymethyl-2-methylpyrimidine diphosphate + 2-(2-Carboxy-4-methylthiazol-5-yl)ethyl phosphate <=> Thiamin monophosphate + Diphosphate + CO2 (R10712, EC 2.5.1.3). Catalysed by thiamine-phosphate pyrophosphorylase: thiE.
  Thiamin monophosphate => Thiamine. Thiamin monophosphate + H2O <=> Thiamine + Orthophosphate (R02135, EC 3.1.3.1, 3.1.3.100). Catalysed by alkaline phosphatase: EXM22_00515; ribosome biogenesis GTPase / thiamine phosphate phosphatase: rsgA (EXM22_06850), rsgA (EXM22_12290).
  Thiamine => Thiamin diphosphate. ATP + Thiamine <=> AMP + Thiamin diphosphate (R00619, EC 2.7.6.2). Catalysed by thiamine pyrophosphokinase: EXM22_05910.
  Thiamin diphosphate => Thiamin monophosphate. Thiamin diphosphate + H2O <=> Thiamin monophosphate + Orthophosphate (R00615, EC 3.6.1.-). Catalysed by ribosome biogenesis GTPase / thiamine phosphate phosphatase: rsgA.
  D-Glyceraldehyde 3-phosphate + Pyruvate => 1-Deoxy-D-xylulose 5-phosphate. Pyruvate + D-Glyceraldehyde 3-phosphate <=> 1-Deoxy-D-xylulose 5-phosphate + CO2 (R05636, EC 2.2.1.7). Catalysed by 1-deoxy-D-xylulose-5-phosphate synthase: dxs (EXM22_08780).

Modules complete in this genome
  Thiamine salvage pathway, HMP/HET => TMP (M00899)
